Fatty acid degradation - Gracilinema caldarium
KEGG pathway scd00071
Organism: Gracilinema caldarium (Prokaryotes > Bacteria > Spirochaetota > Gracilinema)
Projected from a reference pathway through KEGG orthologs, so not all of it need apply to this organism.
Class: Metabolism > Lipid metabolism

Reactions:
- Hexadecanoic acid <=> Palmitoyl-CoA. ATP + Hexadecanoic acid + CoA <=> AMP + Palmitoyl-CoA + Diphosphate (R01280, EC 6.2.1.3). Catalysed by long-chain-fatty-acid---CoA ligase: Spica_0294, Spica_2330, Spica_2779, Spica_2857.

Modules complete in this genome:
- beta-Oxidation, acyl-CoA synthesis (M00086)
